A KEGG organism pathway
Organism: Lysinibacillus sp. B2A1 (Prokaryotes > Bacteria > Bacilli > Lysinibacillus)
Genes are placed on KEGG's reference pathway by orthology. The organism may not use every step.

[Reaction sequence 1]
1) Pyruvate + Thiamin diphosphate => 2-(alpha-Hydroxyethyl)thiamine diphosphate. Pyruvate + Thiamin diphosphate <=> 2-(alpha-Hydroxyethyl)thiamine diphosphate + CO2 (R00014, EC 1.2.4.1). Catalysed by pyruvate dehydrogenase E1 component subunit alpha: pdhA (C3943_05165); pyruvate dehydrogenase E1 component subunit beta: C3943_05170.
2) 2-(alpha-Hydroxyethyl)thiamine diphosphate + Enzyme N6-(lipoyl)lysine <=> [Dihydrolipoyllysine-residue acetyltransferase] S-acetyldihydrolipoyllysine + Thiamin diphosphate (R03270, EC 1.2.4.1). Catalysed by pyruvate dehydrogenase E1 component subunit alpha: pdhA; pyruvate dehydrogenase E1 component subunit beta: C3943_05170.
3) [Dihydrolipoyllysine-residue acetyltransferase] S-acetyldihydrolipoyllysine => Acetyl-CoA + Enzyme N6-(dihydrolipoyl)lysine. Acetyl-CoA + Enzyme N6-(dihydrolipoyl)lysine <=> CoA + [Dihydrolipoyllysine-residue acetyltransferase] S-acetyldihydrolipoyllysine (R02569, EC 2.3.1.12). Catalysed by pyruvate dehydrogenase E2 component (dihydrolipoyllysine-residue acetyltransferase): C3943_05175, C3943_26655.
- Alternative to steps 1-3: Pyruvate => Acetyl-CoA. Pyruvate + CoA + NAD+ <=> Acetyl-CoA + CO2 + NADH + H+ (R00209, EC 1.2.1.104). Catalysed by pyruvate dehydrogenase E1 component subunit alpha: pdhA; pyruvate dehydrogenase E1 component subunit beta: C3943_05170; dihydrolipoyl dehydrogenase: lpdA (C3943_04710), lpdA (C3943_05180), lpdA (C3943_13755), lpdA (C3943_22930), lpdA (C3943_26650); pyruvate dehydrogenase E2 component (dihydrolipoyllysine-residue acetyltransferase): C3943_05175, C3943_26655.
4) Enzyme N6-(dihydrolipoyl)lysine <=> Enzyme N6-(lipoyl)lysine. Enzyme N6-(dihydrolipoyl)lysine + NAD+ <=> Enzyme N6-(lipoyl)lysine + NADH + H+ (R07618, EC 1.8.1.4). Catalysed by dihydrolipoyl dehydrogenase: lpdA.

[Reaction sequence 2]
1) Glycine + Lipoylprotein <=> [Protein]-S8-aminomethyldihydrolipoyllysine + CO2 (R03425, EC 1.4.4.2). Catalysed by glycine cleavage system P protein (glycine dehydrogenase) subunit 1: C3943_13285; glycine cleavage system P protein (glycine dehydrogenase) subunit 2: C3943_13290.
2) [Protein]-S8-aminomethyldihydrolipoyllysine + Tetrahydrofolate <=> Dihydrolipoylprotein + 5,10-Methylenetetrahydrofolate + Ammonia (R04125, EC 2.1.2.10). Catalysed by glycine cleavage system T protein (aminomethyltransferase): gcvT (C3943_13280).
3) Dihydrolipoylprotein <=> Lipoylprotein. Dihydrolipoylprotein + NAD+ <=> Lipoylprotein + NADH + H+ (R03815, EC 1.8.1.4). Catalysed by dihydrolipoyl dehydrogenase: lpdA.
4) From the substrate of step 2: Glycine + Tetrahydrofolate => Ammonia + 5,10-Methylenetetrahydrofolate. Glycine + Tetrahydrofolate + NAD+ <=> 5,10-Methylenetetrahydrofolate + Ammonia + CO2 + NADH + H+ (R01221, EC 1.4.1.27). Catalysed by glycine cleavage system P protein (glycine dehydrogenase) subunit 1: C3943_13285; glycine cleavage system P protein (glycine dehydrogenase) subunit 2: C3943_13290; dihydrolipoyl dehydrogenase: lpdA; glycine cleavage system T protein (aminomethyltransferase): gcvT; glycine cleavage system H protein: gcvH (C3943_21410).

[Reaction sequence 3 (genes listed for only part of it)]
1) Octanoyl-[acp] => [Lipoyl-carrier protein E2]-N6-octanoyl-L-lysine. Reaction R12427. No gene is listed for this step.
2) [Lipoyl-carrier protein E2]-N6-octanoyl-L-lysine => Enzyme N6-(dihydrolipoyl)lysine. [Lipoyl-carrier protein E2]-N6-octanoyl-L-lysine + [Fe-S] cluster scaffold protein carrying a [4Fe-4S]2+ cluster + 2 S-Adenosyl-L-methionine + 2 Reduced [2Fe-2S] ferredoxin + 8 H+ <=> Enzyme N6-(dihydrolipoyl)lysine + [Fe-S] cluster scaffold protein + 2 Hydrogen sulfide + 4 Fe2+ + 2 L-Methionine + 2 5'-Deoxyadenosine + 2 Oxidized [2Fe-2S] ferredoxin (R12423, EC 2.8.1.8). Catalysed by lipoyl synthase: lipA (C3943_21235).
3) From the substrate of step 1: Octanoyl-[acp] => [Glycine cleavage system H]-N6-octanoyl-L-lysine. Reaction R12428. No gene is listed for this step.
4) [Glycine cleavage system H]-N6-octanoyl-L-lysine => Dihydrolipoylprotein. [Glycine cleavage system H]-N6-octanoyl-L-lysine + [Fe-S] cluster scaffold protein carrying a [4Fe-4S]2+ cluster + 2 S-Adenosyl-L-methionine + 2 Reduced [2Fe-2S] ferredoxin + 8 H+ <=> Dihydrolipoylprotein + [Fe-S] cluster scaffold protein + 2 Hydrogen sulfide + 4 Fe2+ + 2 L-Methionine + 2 5'-Deoxyadenosine + 2 Oxidized [2Fe-2S] ferredoxin (R12424, EC 2.8.1.8). Catalysed by lipoyl synthase: lipA.

[Further reactions]
- Dihydrolipoylprotein => Enzyme N6-(dihydrolipoyl)lysine. Dihydrolipoylprotein + Lipoyl-carrier protein E2 <=> Glycine cleavage system H + Enzyme N6-(dihydrolipoyl)lysine (R12432, EC 2.3.1.204). Catalysed by lipoyl-[GcvH]:protein N-lipoyltransferase: C3943_03215.
- Links Enzyme N6-(dihydrolipoyl)lysine + 2-Methylpropanoyl-CoA and [Dihydrolipoyllysine-residue (2-methylpropanoyl)transferase] S-(2-methylpropanoyl)dihydrolipoyllysine. 2-Methylpropanoyl-CoA + Enzyme N6-(dihydrolipoyl)lysine <=> CoA + [Dihydrolipoyllysine-residue (2-methylpropanoyl)transferase] S-(2-methylpropanoyl)dihydrolipoyllysine (R02662, EC 2.3.1.168). Catalysed by 2-oxoisovalerate dehydrogenase E2 component (dihydrolipoyl transacylase): C3943_13770.
- Links Enzyme N6-(dihydrolipoyl)lysine + (S)-2-Methylbutanoyl-CoA and [Dihydrolipoyllysine-residue (2-methylpropanoyl)transferase] S-(2-methylbutanoyl)dihydrolipoyllysine. (S)-2-Methylbutanoyl-CoA + Enzyme N6-(dihydrolipoyl)lysine <=> CoA + [Dihydrolipoyllysine-residue (2-methylpropanoyl)transferase] S-(2-methylbutanoyl)dihydrolipoyllysine (R03174, EC 2.3.1.168). Catalysed by 2-oxoisovalerate dehydrogenase E2 component (dihydrolipoyl transacylase): C3943_13770.
- Links Enzyme N6-(dihydrolipoyl)lysine + 3-Methylbutanoyl-CoA and [Dihydrolipoyllysine-residue (2-methylpropanoyl)transferase] S-(3-methylbutanoyl)dihydrolipoyllysine. 3-Methylbutanoyl-CoA + Enzyme N6-(dihydrolipoyl)lysine <=> CoA + [Dihydrolipoyllysine-residue (2-methylpropanoyl)transferase] S-(3-methylbutanoyl)dihydrolipoyllysine (R04097, EC 2.3.1.168). Catalysed by 2-oxoisovalerate dehydrogenase E2 component (dihydrolipoyl transacylase): C3943_13770.
- 2-Oxoglutarate + Thiamin diphosphate => 3-Carboxy-1-hydroxypropyl-ThPP. 2-Oxoglutarate + Thiamin diphosphate <=> 3-Carboxy-1-hydroxypropyl-ThPP + CO2 (R00621, EC 1.2.4.2). Catalysed by 2-oxoglutarate dehydrogenase E1 component: C3943_16975.
- 3-Carboxy-1-hydroxypropyl-ThPP + Enzyme N6-(lipoyl)lysine <=> [Dihydrolipoyllysine-residue succinyltransferase] S-succinyldihydrolipoyllysine + Thiamin diphosphate (R03316, EC 1.2.4.2). Catalysed by 2-oxoglutarate dehydrogenase E1 component: C3943_16975.
- Links Thiamin diphosphate + 3-Methyl-2-oxobutanoic acid and 2-Methyl-1-hydroxypropyl-ThPP. 3-Methyl-2-oxobutanoic acid + Thiamin diphosphate <=> 2-Methyl-1-hydroxypropyl-ThPP + CO2 (R07599, EC 1.2.4.4). Catalysed by 2-oxoisovalerate dehydrogenase E1 component subunit alpha: C3943_13760; 2-oxoisovalerate dehydrogenase E1 component subunit beta: C3943_13765.
- Links 2-Methyl-1-hydroxypropyl-ThPP + Enzyme N6-(lipoyl)lysine and Thiamin diphosphate + [Dihydrolipoyllysine-residue (2-methylpropanoyl)transferase] S-(2-methylpropanoyl)dihydrolipoyllysine. 2-Methyl-1-hydroxypropyl-ThPP + Enzyme N6-(lipoyl)lysine <=> [Dihydrolipoyllysine-residue (2-methylpropanoyl)transferase] S-(2-methylpropanoyl)dihydrolipoyllysine + Thiamin diphosphate (R07600, EC 1.2.4.4). Catalysed by 2-oxoisovalerate dehydrogenase E1 component subunit alpha: C3943_13760; 2-oxoisovalerate dehydrogenase E1 component subunit beta: C3943_13765.
- Links Thiamin diphosphate + 4-Methyl-2-oxopentanoate and 3-Methyl-1-hydroxybutyl-ThPP. 4-Methyl-2-oxopentanoate + Thiamin diphosphate <=> 3-Methyl-1-hydroxybutyl-ThPP + CO2 (R07601, EC 1.2.4.4). Catalysed by 2-oxoisovalerate dehydrogenase E1 component subunit alpha: C3943_13760; 2-oxoisovalerate dehydrogenase E1 component subunit beta: C3943_13765.
- Links 3-Methyl-1-hydroxybutyl-ThPP + Enzyme N6-(lipoyl)lysine and Thiamin diphosphate + [Dihydrolipoyllysine-residue (2-methylpropanoyl)transferase] S-(3-methylbutanoyl)dihydrolipoyllysine. 3-Methyl-1-hydroxybutyl-ThPP + Enzyme N6-(lipoyl)lysine <=> [Dihydrolipoyllysine-residue (2-methylpropanoyl)transferase] S-(3-methylbutanoyl)dihydrolipoyllysine + Thiamin diphosphate (R07602, EC 1.2.4.4). Catalysed by 2-oxoisovalerate dehydrogenase E1 component subunit alpha: C3943_13760; 2-oxoisovalerate dehydrogenase E1 component subunit beta: C3943_13765.
- Links Thiamin diphosphate + (S)-3-Methyl-2-oxopentanoic acid and 2-Methyl-1-hydroxybutyl-ThPP. (S)-3-Methyl-2-oxopentanoic acid + Thiamin diphosphate <=> 2-Methyl-1-hydroxybutyl-ThPP + CO2 (R07603, EC 1.2.4.4). Catalysed by 2-oxoisovalerate dehydrogenase E1 component subunit alpha: C3943_13760; 2-oxoisovalerate dehydrogenase E1 component subunit beta: C3943_13765.
- Links 2-Methyl-1-hydroxybutyl-ThPP + Enzyme N6-(lipoyl)lysine and Thiamin diphosphate + [Dihydrolipoyllysine-residue (2-methylpropanoyl)transferase] S-(2-methylbutanoyl)dihydrolipoyllysine. 2-Methyl-1-hydroxybutyl-ThPP + Enzyme N6-(lipoyl)lysine <=> [Dihydrolipoyllysine-residue (2-methylpropanoyl)transferase] S-(2-methylbutanoyl)dihydrolipoyllysine + Thiamin diphosphate (R07604, EC 1.2.4.4). Catalysed by 2-oxoisovalerate dehydrogenase E1 component subunit alpha: C3943_13760; 2-oxoisovalerate dehydrogenase E1 component subunit beta: C3943_13765.
- [Dihydrolipoyllysine-residue succinyltransferase] S-glutaryldihydrolipoyllysine => Enzyme N6-(dihydrolipoyl)lysine + Glutaryl-CoA. Glutaryl-CoA + Enzyme N6-(dihydrolipoyl)lysine <=> CoA + [Dihydrolipoyllysine-residue succinyltransferase] S-glutaryldihydrolipoyllysine (R02571, EC 2.3.1.61). Catalysed by 2-oxoglutarate dehydrogenase E2 component (dihydrolipoamide succinyltransferase): C3943_16970.
- [Dihydrolipoyllysine-residue succinyltransferase] S-succinyldihydrolipoyllysine => Succinyl-CoA + Enzyme N6-(dihydrolipoyl)lysine. Succinyl-CoA + Enzyme N6-(dihydrolipoyl)lysine <=> CoA + [Dihydrolipoyllysine-residue succinyltransferase] S-succinyldihydrolipoyllysine (R02570, EC 2.3.1.61). Catalysed by 2-oxoglutarate dehydrogenase E2 component (dihydrolipoamide succinyltransferase): C3943_16970.
- (R)-Lipoate => Lipoyl-AMP. ATP + (R)-Lipoate <=> Diphosphate + Lipoyl-AMP (R07770, EC 6.3.1.20). Catalysed by lipoate---protein ligase: C3943_22475.
- Octanoic acid => [Lipoyl-carrier protein E2]-N6-octanoyl-L-lysine. ATP + Octanoic acid + Lipoyl-carrier protein E2 <=> [Lipoyl-carrier protein E2]-N6-octanoyl-L-lysine + AMP + Diphosphate (R12429, EC 6.3.1.20). Catalysed by lipoate---protein ligase: C3943_22475.
- (R)-Lipoate => Lipoylprotein. ATP + (R)-Lipoate + Glycine cleavage system H <=> Lipoylprotein + AMP + Diphosphate (R12433, EC 6.3.1.20). Catalysed by lipoate---protein ligase: C3943_22475.
- Dihydrolipoate => Dihydrolipoyl-AMP. ATP + Dihydrolipoate <=> Dihydrolipoyl-AMP + Diphosphate (R12434). Catalysed by lipoate---protein ligase: C3943_22475.
- (R)-Lipoate => Enzyme N6-(lipoyl)lysine. ATP + (R)-Lipoate + Lipoyl-carrier protein E2 <=> Enzyme N6-(lipoyl)lysine + AMP + Diphosphate (R12449, EC 6.3.1.20). Catalysed by lipoate---protein ligase: C3943_22475.

Name of this pathway: Lipoic acid metabolism - Lysinibacillus sp. B2A1
KEGG pathway lyb00785
Class: Metabolism > Metabolism of cofactors and vitamins

[Modules complete in this genome]
- Glycine cleavage system (M00621)
- Pyruvate oxidation, pyruvate => acetyl-CoA (M00307)
